Acylcarnitine (4Z)-3-Hydroxytetradec-4-enedioylcarnitine (SMP0124162, PW125618)

Organism: Homo sapiens
Category: Metabolic

Description
(4Z)-3-Hydroxytetradec-4-enedioylcarnitine is an acylcarnitine. The general role of acylcarnitines is to transport acyl-groups, organic acids and fatty acids, from the cytoplasm into the mitochondria so that they can be broken down to produce energy. As part of this process, (4Z)-3-hydroxytetradec-4-enedioic acid is first transported into the cell via the long-chain fatty acid transport protein 1 (FATP1). Once inside the cell it undergoes a reaction to form an acyl-CoA derivative called (4Z)-3-hydroxytetradec-4-enedioyl-CoA. This reaction is facilitated by the long-chain fatty-acid CoA ligase 1 protein, which adds a CoA moiety to appropriate acyl groups. Many acyl-CoA groups will then further react with other zwitterionic compounds such as carnitine (to form acylcarnitines) and amino acids (to form acyl amides). The carnitine needed to form acylcarnitines inside the cell is transported into the cell by the organic cation/carnitine transporter 2. In forming an acylcarnitine derivative, (4Z)-3-hydroxytetradec-4-enedioyl-CoA reacts with L-carnitine to form (4Z)-3-hydroxytetradec-4-enedioylcarnitine. This reaction is catalyzed by carnitine O-palmitoyltransferase. This enzyme resides in the mitochondrial outer membrane. While this reaction takes place, the (4Z)-3-hydroxytetradec-4-enedioylcarnitine is moved into the mitochondrial intermembrane space. Following the reaction, the newly synthesized acylcarnitine is transported into the mitochondrial matrix by a mitochondrial carnitine/acylcarnitine carrier protein found in the mitochondrial inner membrane. Once in the matrix, (4Z)-3-hydroxytetradec-4-enedioylcarnitine can react with the carnitine O-palmitoyltransferase 2 enzyme found in the mitochondrial inner membrane to once again form (4Z)-3-hydroxytetradec-4-enedioyl-CoA and L-carnitine. (4Z)-3-Hydroxytetradec-4-enedioyl-CoA then enters into the mitochondrial beta-oxidation pathway to form aceytl-CoA. Acetyl-CoA can go on to enter the TCA cycle, or it can react with L-carnitine to form L-acetylcarnitine in a reaction catalyzed by Carnitine O-acetyltransferase. This reaction can occur in both directions, and L-acetylcarnitine and CoA can react to form acetyl-CoA and L-carnitine in certain circumstances. Finally, acetyl-CoA in the cytosol can be catalyzed by acetyl-CoA carboxylase 1 to form malonyl-CoA, which inhibits the action of carnitine O-palmitoyltransferase 1, thereby preventing (4Z)-3-hydroxytetradec-4-enedioylcarnitine from forming and thereby preventing it from being transported into the mitochondria.

Proteins
Carnitine O-palmitoyltransferase 1, liver isoform (CPT1A, P50416); Long-chain fatty acid transport protein 1 (SLC27A1, Q6PCB7); Mitochondrial carnitine/acylcarnitine carrier protein (SLC25A20, O43772); Long-chain-fatty-acid--CoA ligase 1 (ACSL1, P33121); Acetyl-CoA carboxylase 1 (ACACA, Q13085); Malonyl-CoA decarboxylase, mitochondrial (MLYCD, O95822); Carnitine O-palmitoyltransferase 2, mitochondrial (CPT2, P23786); Carnitine O-acetyltransferase (CRAT, P43155); Transporter

Genes in the diagram
SLC22A5

Compounds and other labels in the diagram
Acetyl-CoA; Adenosine monophosphate; Adenosine triphosphate; Biotin; Carbon dioxide; Coenzyme A; Fatty Acids; L-Acetylcarnitine; L-Carnitine; Magnesium; Malonyl-CoA; Manganese; Pyrophosphate

Reactions among these elements
1. Malonyl-CoA => Acetyl-CoA + Carbon dioxide; catalysed by Malonyl-CoA decarboxylase, mitochondrial (MLYCD)
2. Acetyl-CoA + L-Carnitine <=> L-Acetylcarnitine + Coenzyme A; catalysed by Carnitine O-acetyltransferase (CRAT)
3. L-Acetylcarnitine + L-Carnitine => Acetyl-CoA + Coenzyme A; catalysed by Carnitine O-acetyltransferase (CRAT)
4. Acetyl-CoA => Malonyl-CoA; catalysed by Acetyl-CoA carboxylase 1 (ACACA)

References
PMID 1607358, PMID 8584017, PMID 14702039, PMID 12189492, PMID 7892212